Valine, leucine and isoleucine biosynthesis in Kluyveromyces lactis
Subsystem of ecModel (Yeast-Species-GEMs, ec_Kluyveromyces_lactis_GEM), a genome-scale metabolic model of Kluyveromyces lactis. It holds 34 reactions and 12 genes.

- L-serine → ammonium + pyruvate in the cytoplasm. L-serine deaminase (EC 4.3.1.17, 4.3.1.19), encoded by CHA1 [Q6CV26_KLULA].
- L-threonine → 2-oxobutanoate + ammonium in the cytoplasm. L-threonine deaminase (EC 4.3.1.17, 4.3.1.19), encoded by CHA1 [Q6CV26_KLULA].
- (2S)-2-isopropyl-3-oxosuccinate [mitochondrion] + H+ [mitochondrion] + 2.2474e-07 prot_Q6CX88 [cytoplasm] → 4-methyl-2-oxopentanoate [mitochondrion] + CO2 [mitochondrion]. 2-oxo-4-methyl-3-carboxypentanoate decarboxylation (No1), encoded by BAT1 [Q6CX88_KLULA].
- 4-methyl-2-oxopentanoate [mitochondrion] + L-glutamate [mitochondrion] + 2.584e-07 prot_Q6CX88 [cytoplasm] → 2-oxoglutarate [mitochondrion] + L-leucine [mitochondrion]. leucine transaminase (reversible) (No1), encoded by BAT1 [Q6CX88_KLULA].
- 2-oxoglutarate [mitochondrion] + L-isoleucine [mitochondrion] + 2.584e-07 prot_Q6CX88 [cytoplasm] → (S)-3-methyl-2-oxopentanoate [mitochondrion] + L-glutamate [mitochondrion]. isoleucine transaminase (No1), encoded by BAT1 [Q6CX88_KLULA].
- (S)-3-methyl-2-oxopentanoate [mitochondrion] + L-glutamate [mitochondrion] + 2.584e-07 prot_Q6CX88 [cytoplasm] → 2-oxoglutarate [mitochondrion] + L-isoleucine [mitochondrion]. isoleucine transaminase (reversible) (No1), encoded by BAT1 [Q6CX88_KLULA].
- 2-oxoglutarate [mitochondrion] + L-leucine [mitochondrion] + 3.0933e-07 prot_Q6CX88 [cytoplasm] → 4-methyl-2-oxopentanoate [mitochondrion] + L-glutamate [mitochondrion]. leucine transaminase (No1), encoded by BAT1 [Q6CX88_KLULA].
- 3-methyl-2-oxobutanoate [mitochondrion] + L-glutamate [mitochondrion] + 2.584e-07 prot_Q6CX88 [cytoplasm] → 2-oxoglutarate [mitochondrion] + L-valine [mitochondrion]. valine transaminase, mitochondiral (reversible) (No1), encoded by BAT1 [Q6CX88_KLULA].
- 2-oxoglutarate [mitochondrion] + L-valine [mitochondrion] + 2.2474e-07 prot_Q6CX88 [cytoplasm] → 3-methyl-2-oxobutanoate [mitochondrion] + L-glutamate [mitochondrion]. valine transaminase, mitochondiral (No1), encoded by BAT1 [Q6CX88_KLULA].
- 3-methyl-2-oxobutanoate + acetyl-CoA + H2O → 2-isopropylmalate + CoA + H+ in the mitochondrion. 2-isopropylmalate synthase (EC 2.3.3.13), encoded by KLLA0_F23529g [Q6CIW1_KLULA].
- H+ + 2 pyruvate → pmet_r_0097 in the mitochondrion. acetolactate synthase (arm), encoded by (ILV6 [Q6CKA0_KLULA] and ILV2 [Q6CVE8_KLULA]) or ILV2 [Q6CVE8_KLULA].
- 3.4507e-05 prot_Q6CKA0 [cytoplasm] + 3.4507e-05 prot_Q6CVE8 [cytoplasm] + pmet_r_0097 [mitochondrion] → 2-acetyllactic acid [mitochondrion] + CO2 [mitochondrion]. acetolactate synthase (No1), encoded by ILV6 [Q6CKA0_KLULA] and ILV2 [Q6CVE8_KLULA].
- 2-acetyllactic acid [mitochondrion] + H+ [mitochondrion] + NADPH [mitochondrion] + 0.00028345 prot_Q6CY71 [cytoplasm] → (R)-2,3-dihydroxy-3-methylbutanoate [mitochondrion] + NADP(+) [mitochondrion]. acetohydroxy acid isomeroreductase (No1), encoded by ILV5 [Q6CY71_KLULA].
- (R)-2,3-dihydroxy-3-methylbutanoate → 3-methyl-2-oxobutanoate + H2O in the mitochondrion. dihydroxy-acid dehydratase (2,3-dihydroxy-3-methylbutanoate) (EC 4.2.1.9), encoded by ILV3 [Q6CJ26_KLULA].
- 3.4507e-05 prot_Q6CVE8 [cytoplasm] + pmet_r_0097 [mitochondrion] → 2-acetyllactic acid [mitochondrion] + CO2 [mitochondrion]. acetolactate synthase (No2), encoded by ILV2 [Q6CVE8_KLULA].
- L-threonine [mitochondrion] + 9.6787e-07 prot_Q6CMJ3 [cytoplasm] → 2-oxobutanoate [mitochondrion] + ammonium [mitochondrion]. L-threonine deaminase (No1), encoded by ILV1 [Q6CMJ3_KLULA].
- 2-oxobutanoate + H+ + pyruvate → pmet_r_0016 in the mitochondrion. 2-aceto-2-hydroxybutanoate synthase (arm), encoded by (ILV6 [Q6CKA0_KLULA] and ILV2 [Q6CVE8_KLULA]) or ILV2 [Q6CVE8_KLULA].
- pmet_r_0016 [mitochondrion] + 1.7253e-05 prot_Q6CKA0 [cytoplasm] + 1.7253e-05 prot_Q6CVE8 [cytoplasm] → (S)-2-acetyl-2-hydroxybutanoate [mitochondrion] + CO2 [mitochondrion]. 2-aceto-2-hydroxybutanoate synthase (No1), encoded by ILV6 [Q6CKA0_KLULA] and ILV2 [Q6CVE8_KLULA].
- (S)-2-acetyl-2-hydroxybutanoate [mitochondrion] + H+ [mitochondrion] + NADPH [mitochondrion] + 0.00028345 prot_Q6CY71 [cytoplasm] → (2R,3R)-2,3-dihydroxy-3-methylpentanoate [mitochondrion] + NADP(+) [mitochondrion]. ketol-acid reductoisomerase (2-aceto-2-hydroxybutanoate) (No1), encoded by ILV5 [Q6CY71_KLULA].
- (2R,3R)-2,3-dihydroxy-3-methylpentanoate → (S)-3-methyl-2-oxopentanoate + H2O in the mitochondrion. dihydroxy-acid dehydratase (2,3-dihydroxy-3-methylpentanoate) (EC 4.2.1.9), encoded by ILV3 [Q6CJ26_KLULA].
- pmet_r_0016 [mitochondrion] + 1.7253e-05 prot_Q6CVE8 [cytoplasm] → (S)-2-acetyl-2-hydroxybutanoate [mitochondrion] + CO2 [mitochondrion]. 2-aceto-2-hydroxybutanoate synthase (No2), encoded by ILV2 [Q6CVE8_KLULA].
- 3-methyl-2-oxobutanoate + acetyl-CoA + H2O → 2-isopropylmalate + CoA + H+ in the cytoplasm. 2-isopropylmalate synthase (EC 2.3.3.13), encoded by KLLA0_F23529g [Q6CIW1_KLULA] or LEU9 [YOR108W].
- 2-isopropylmalate + 2.9965e-05 prot_Q6CXX1 → 2-isopropylmaleic acid + H2O in the cytoplasm. 2-isopropylmalate hydratase (reversible) (No1), encoded by LEU1 [Q6CXX1_KLULA].
- 2-isopropylmaleic acid + H2O + 2.9965e-05 prot_Q6CXX1 → 2-isopropylmalate in the cytoplasm. 2-isopropylmalate hydratase (No1), encoded by LEU1 [Q6CXX1_KLULA].
- 2-isopropylmaleic acid + H2O + 2.9965e-05 prot_Q6CXX1 → (2R,3S)-3-isopropylmalate in the cytoplasm. 3-isopropylmalate dehydratase (reversible) (No1), encoded by LEU1 [Q6CXX1_KLULA].
- (2R,3S)-3-isopropylmalate + 2.9965e-05 prot_Q6CXX1 → 2-isopropylmaleic acid + H2O in the cytoplasm. 3-isopropylmalate dehydratase (No1), encoded by LEU1 [Q6CXX1_KLULA].
- (2R,3S)-3-isopropylmalate + NAD + 3.0694e-05 prot_P23390 → (2S)-2-isopropyl-3-oxosuccinate + H+ + NADH in the cytoplasm. 3-isopropylmalate dehydrogenase (No1), encoded by LEU3 [LEU3_KLULA].
- (2S)-2-isopropyl-3-oxosuccinate + H+ → 4-methyl-2-oxopentanoate + CO2 in the cytoplasm. 2-oxo-4-methyl-3-carboxypentanoate decarboxylation (EC 2.6.1.42), encoded by BAT2 [YJR148W].
- 4-methyl-2-oxopentanoate + L-glutamate → 2-oxoglutarate + L-leucine in the cytoplasm. leucine transaminase (reversible) (EC 2.6.1.42), encoded by BAT2 [YJR148W].
- 2-oxoglutarate + L-isoleucine → (S)-3-methyl-2-oxopentanoate + L-glutamate in the cytoplasm. isoleucine transaminase (EC 2.6.1.42), encoded by BAT2 [YJR148W].
- (S)-3-methyl-2-oxopentanoate + L-glutamate → 2-oxoglutarate + L-isoleucine in the cytoplasm. isoleucine transaminase (reversible) (EC 2.6.1.42), encoded by BAT2 [YJR148W].
- 2-oxoglutarate + L-leucine → 4-methyl-2-oxopentanoate + L-glutamate in the cytoplasm. leucine transaminase (EC 2.6.1.42), encoded by BAT2 [YJR148W].
- 3-methyl-2-oxobutanoate + L-glutamate → 2-oxoglutarate + L-valine in the cytoplasm. valine transaminase (reversible) (EC 2.6.1.42), encoded by BAT2 [YJR148W].
- 2-oxoglutarate + L-valine → 3-methyl-2-oxobutanoate + L-glutamate in the cytoplasm. valine transaminase (EC 2.6.1.42), encoded by BAT2 [YJR148W].

Genes: KLLA0_F23529g, LEU9, BAT2, ILV3, CHA1, ILV6, ILV2, LEU1, BAT1, LEU3, ILV5, ILV1